# Glycosaminoglycan biosynthesis - heparan sulfate / heparin - Gymnogyps californianus (California condor)
KEGG pathway gcl00534
Organism: Gymnogyps californianus (California condor) (Eukaryotes > Animals > Birds > Accipitriformes)
Projected from a reference pathway through KEGG orthologs, so not all of it need apply to this organism.
Class: Metabolism > Glycan biosynthesis and metabolism

[Glycosaminoglycan biosynthesis, heparan sulfate backbone (module M00059, complete in this genome)]
1. (Gal)2 (GlcA)1 (Xyl)1 (Ser)1 => (Gal)2 (GlcA)1 (GlcNAc)1 (Xyl)1 (Ser)1. UDP-N-acetyl-D-glucosamine + G00157 <=> UDP + G00162 (R05930, EC 2.4.1.223). Catalysed by alpha-1,4-N-acetylglucosaminyltransferase EXTL2: EXTL2 (127018882); alpha-1,4-N-acetylglucosaminyltransferase EXTL3: EXTL3 (127014359).
2. (Gal)2 (GlcA)1 (GlcNAc)1 (Xyl)1 (Ser)1 => (Gal)2 (GlcA)2 (GlcNAc)1 (Xyl)1 (Ser)1. UDP-D-glucuronate + G00162 <=> UDP + G00163 (R05935, EC 2.4.1.225). Catalysed by glucuronyl/N-acetylglucosaminyl transferase EXT1: EXT1 (127012556), EXTL1 (127025047); glucuronyl/N-acetylglucosaminyl transferase EXT2: EXT2 (127017427).
3. (Gal)2 (GlcA)2 (GlcNAc)1 (Xyl)1 (Ser)1 => (Gal)2 (GlcA)2 (GlcNAc)2 (Xyl)1 (Ser)1. UDP-N-acetyl-D-glucosamine + G00163 <=> UDP + G00164 (R05936, EC 2.4.1.224). Catalysed by alpha-1,4-N-acetylglucosaminyltransferase EXTL3: EXTL3.

[Glycosaminoglycan biosynthesis, linkage tetrasaccharide (module M00057, partly present)]
1. [Protein]-L-serine => (Xyl)1 (Ser)1. UDP-D-xylose + [Protein]-L-serine <=> UDP + G00154 (R05925, EC 2.4.2.26). Catalysed by protein xylosyltransferase: XYLT1 (127022389), XYLT2 (127024032).
2. (Xyl)1 (Ser)1 => (Gal)1 (Xyl)1 (Ser)1. UDP-D-galactose + G00154 <=> UDP + G00155 (R05926, EC 2.4.1.133). Catalysed by xylosylprotein 4-beta-galactosyltransferase: B4GALT7 (127021984).
3. (Gal)1 (Xyl)1 (Ser)1 => (Gal)2 (Xyl)1 (Ser)1. UDP-D-galactose + G00155 <=> UDP + G00156 (R05927, EC 2.4.1.134). Catalysed by galactosylxylosylprotein 3-beta-galactosyltransferase: B3GALT6 (127024687).
4. (Gal)2 (Xyl)1 (Ser)1 => (Gal)2 (GlcA)1 (Xyl)1 (Ser)1. Reaction R05928. No gene is listed for this step.

[Further reactions]
G00164 + UDP-D-glucuronate <=> G00165 + UDP (R10138, EC 2.4.1.225). Catalysed by glucuronyl/N-acetylglucosaminyl transferase EXT1: EXT1, EXTL1; glucuronyl/N-acetylglucosaminyl transferase EXT2: EXT2.
G00165 + UDP-N-acetyl-D-glucosamine <=> G13062 + UDP (R10139, EC 2.4.1.224). Catalysed by glucuronyl/N-acetylglucosaminyl transferase EXT1: EXT1, EXTL1; glucuronyl/N-acetylglucosaminyl transferase EXT2: EXT2.

[Other genes on the map]
NDST1 (127022028): LOW QUALITY PROTEIN: bifunctional heparan sulfate N-deacetylase/N-sulfotransferase 1 [K02576; EC 3.5.1.-, 2.8.2.8]
NDST2 (127017790): bifunctional heparan sulfate N-deacetylase/N-sulfotransferase 2 isoform X1 [K02577; EC 3.5.1.-, 2.8.2.8]
127015729: bifunctional heparan sulfate N-deacetylase/N-sulfotransferase 3 isoform X1 [K02578; EC 3.5.1.-, 2.8.2.8]
NDST4 (127015751): bifunctional heparan sulfate N-deacetylase/N-sulfotransferase 4 [K02579; EC 3.5.1.-, 2.8.2.8]
GLCE (127020407): D-glucuronyl C5-epimerase [K01793; EC 5.1.3.17]
HS2ST1 (127019413): heparan sulfate 2-O-sulfotransferase 1 [K02513; EC 2.8.2.-]
HS6ST1 (127020086): heparan-sulfate 6-O-sulfotransferase 1 [K02514; EC 2.8.2.-]
HS6ST2 (127019590): heparan-sulfate 6-O-sulfotransferase 2 [K08102; EC 2.8.2.-]
HS6ST3 (127024901): heparan-sulfate 6-O-sulfotransferase 3 [K08103; EC 2.8.2.-]
HS3ST1 (127015739): heparan sulfate glucosamine 3-O-sulfotransferase 1 [K01024; EC 2.8.2.23]
127017996: heparan sulfate glucosamine 3-O-sulfotransferase 1-like [K01024; EC 2.8.2.23]
HS3ST2 (127022500): LOW QUALITY PROTEIN: heparan sulfate glucosamine 3-O-sulfotransferase 2 [K07808; EC 2.8.2.29]
127023937: heparan sulfate glucosamine 3-O-sulfotransferase 3B1-like [K07809; EC 2.8.2.30]
127024209: heparan sulfate glucosamine 3-O-sulfotransferase 3A1-like [K07809; EC 2.8.2.30]
HS3ST5 (127014852): heparan sulfate glucosamine 3-O-sulfotransferase 5 [K08104; EC 2.8.2.23]

[Modules complete in this genome]
Glycosaminoglycan biosynthesis, heparan sulfate backbone (M00059)
